Protein biosynthesis > aminoacyl-tRNA synthetase activities > leucine-tRNA ligase
Amborella trichopoda, MapMan bin assignment (PLAZA 5.0)

Identifier: 17.2.12
Parent bin: Protein biosynthesis > aminoacyl-tRNA synthetase activities

Genes assigned to this bin (2):
- ATR0317G053
- ATR1120G086
